Pyruvate metabolism - Pectobacterium odoriferum
KEGG pathway pcv00620
Organism: Pectobacterium odoriferum (Prokaryotes > Bacteria > Enterobacteria > Pectobacterium)
Derived from the reference map by orthology, which does not show that the pathway is active here.
Class: Metabolism > Carbohydrate metabolism

Pyruvate oxidation, pyruvate => acetyl-CoA (module M00307, complete in this genome)
1. Pyruvate + Thiamin diphosphate => 2-(alpha-Hydroxyethyl)thiamine diphosphate. Pyruvate + Thiamin diphosphate <=> 2-(alpha-Hydroxyethyl)thiamine diphosphate + CO2 (R00014, EC 1.2.4.1). Catalysed by pyruvate dehydrogenase E1 component: aceE (BCS7_17875).
2. 2-(alpha-Hydroxyethyl)thiamine diphosphate + Enzyme N6-(lipoyl)lysine <=> [Dihydrolipoyllysine-residue acetyltransferase] S-acetyldihydrolipoyllysine + Thiamin diphosphate (R03270, EC 1.2.4.1). Catalysed by pyruvate dehydrogenase E1 component: aceE.
3. [Dihydrolipoyllysine-residue acetyltransferase] S-acetyldihydrolipoyllysine <=> Acetyl-CoA + Enzyme N6-(dihydrolipoyl)lysine. Acetyl-CoA + Enzyme N6-(dihydrolipoyl)lysine <=> CoA + [Dihydrolipoyllysine-residue acetyltransferase] S-acetyldihydrolipoyllysine (R02569, EC 2.3.1.12). Catalysed by pyruvate dehydrogenase E2 component (dihydrolipoyllysine-residue acetyltransferase): aceF (BCS7_17870).
Alternative to steps 1-3: Pyruvate => Acetyl-CoA. Pyruvate + CoA + NAD+ <=> Acetyl-CoA + CO2 + NADH + H+ (R00209, EC 1.2.1.104). Catalysed by pyruvate dehydrogenase E1 component: aceE; dihydrolipoyl dehydrogenase: BCS7_17865; pyruvate dehydrogenase E2 component (dihydrolipoyllysine-residue acetyltransferase): aceF. Alternatively: 2 Reduced ferredoxin + Acetyl-CoA + CO2 + 2 H+ <=> 2 Oxidized ferredoxin + Pyruvate + CoA (R01196, EC 1.2.7.1). Catalysed by pyruvate-ferredoxin/flavodoxin oxidoreductase: BCS7_03540. Alternatively: Pyruvate + CoA + Oxidized flavodoxin <=> Acetyl-CoA + CO2 + Reduced flavodoxin (R10866, EC 1.2.8.1). Catalysed by pyruvate-ferredoxin/flavodoxin oxidoreductase: BCS7_03540.
4. Enzyme N6-(dihydrolipoyl)lysine <=> Enzyme N6-(lipoyl)lysine. Enzyme N6-(dihydrolipoyl)lysine + NAD+ <=> Enzyme N6-(lipoyl)lysine + NADH + H+ (R07618, EC 1.8.1.4). Catalysed by dihydrolipoyl dehydrogenase: BCS7_17865.

Phosphate acetyltransferase-acetate kinase pathway, acetyl-CoA => acetate (module M00579, complete in this genome)
1. Acetyl-CoA <=> Acetyl phosphate. Acetyl-CoA + Orthophosphate <=> CoA + Acetyl phosphate (R00230, EC 2.3.1.8). Catalysed by phosphate acetyltransferase: BCS7_14200.
2. Acetyl phosphate <=> Acetate. ATP + Acetate <=> ADP + Acetyl phosphate (R00315, EC 2.7.2.1). Catalysed by acetate kinase: BCS7_14195.

CAM (Crassulacean acid metabolism), dark (module M00168, complete in this genome)
1. Phosphoenolpyruvate + CO2 => Oxaloacetate. Orthophosphate + Oxaloacetate <=> H2O + Phosphoenolpyruvate + CO2 (R00345, EC 4.1.1.31). Catalysed by phosphoenolpyruvate carboxylase: BCS7_00735.
2. Oxaloacetate <=> (S)-Malate. (S)-Malate + NAD+ <=> Oxaloacetate + NADH + H+ (R00342, EC 1.1.1.37). Catalysed by malate dehydrogenase: BCS7_02830.

Further reactions
(S)-Malate <=> Pyruvate + CO2. (S)-Malate + NADP+ <=> Pyruvate + CO2 + NADPH + H+ (R00216, EC 1.1.1.40). Catalysed by malate dehydrogenase (oxaloacetate-decarboxylating)(NADP+): BCS7_03840.
Pyruvate <=> Phosphoenolpyruvate. ATP + Pyruvate + H2O <=> AMP + Phosphoenolpyruvate + Orthophosphate (R00199, EC 2.7.9.2). Catalysed by pyruvate, water dikinase: BCS7_12315.
Phosphoenolpyruvate => Pyruvate. ATP + Pyruvate <=> ADP + Phosphoenolpyruvate (R00200, EC 2.7.1.40). Catalysed by pyruvate kinase: BCS7_09165, BCS7_12245.
Acetyl-CoA + Formate <=> Pyruvate. Acetyl-CoA + Formate <=> CoA + Pyruvate (R00212, EC 2.3.1.54). Catalysed by formate C-acetyltransferase: BCS7_08655.
Acetate <=> Acetyl adenylate. ATP + Acetate <=> Diphosphate + Acetyl adenylate (R00316, EC 6.2.1.1). Catalysed by acetyl-CoA synthetase: BCS7_03475.
Acetyl adenylate <=> Acetyl-CoA. Acetyl adenylate + CoA <=> AMP + Acetyl-CoA (R00236, EC 6.2.1.1). Catalysed by acetyl-CoA synthetase: BCS7_03475.
Acetyl-CoA => (S)-Malate. (S)-Malate + CoA <=> Acetyl-CoA + H2O + Glyoxylate (R00472, EC 2.3.3.9). Catalysed by malate synthase: BCS7_18825.
Acetyl-CoA => Malonyl-CoA. ATP + Acetyl-CoA + HCO3- <=> ADP + Orthophosphate + Malonyl-CoA (R00742, EC 6.4.1.2). Catalysed by acetyl-CoA carboxylase, biotin carboxylase subunit: BCS7_01285; acetyl-CoA carboxylase carboxyl transferase subunit alpha: BCS7_05080; acetyl-CoA carboxylase carboxyl transferase subunit beta: BCS7_14280; acetyl-CoA carboxylase biotin carboxyl carrier protein: BCS7_01290.
Acetyl-CoA => alpha-Isopropylmalate. alpha-Isopropylmalate + CoA <=> Acetyl-CoA + 3-Methyl-2-oxobutanoic acid + H2O (R01213, EC 2.3.3.13). Catalysed by 2-isopropylmalate synthase: BCS7_01275, BCS7_18070.
(R)-Lactate <=> Pyruvate. (R)-Lactate + NAD+ <=> Pyruvate + NADH + H+ (R00704, EC 1.1.1.28). Catalysed by D-lactate dehydrogenase: BCS7_11640.
Oxaloacetate <=> Phosphoenolpyruvate. ATP + Oxaloacetate <=> ADP + Phosphoenolpyruvate + CO2 (R00341, EC 4.1.1.49). Catalysed by phosphoenolpyruvate carboxykinase (ATP): BCS7_19445.
Phosphoenolpyruvate => Pyruvate. Nucleoside triphosphate + Pyruvate <=> NDP + Phosphoenolpyruvate (R02320, EC 2.7.1.40). Catalysed by pyruvate kinase: BCS7_09165, BCS7_12245.
(S)-Malate <=> Fumarate. (S)-Malate <=> Fumarate + H2O (R01082, EC 4.2.1.2). Catalysed by fumarate hydratase, class I: BCS7_04005; fumarate hydratase, class II: fumC (BCS7_10495).
Fumarate => Succinate. Quinone + Succinate <=> Hydroquinone + Fumarate (R02164, EC 1.3.5.1). Catalysed by succinate dehydrogenase flavoprotein subunit: BCS7_18725; succinate dehydrogenase iron-sulfur subunit: BCS7_18730; succinate dehydrogenase subunit C: BCS7_18735; succinate dehydrogenase subunit D: BCS7_18740.
(S)-Malate <=> Oxaloacetate. (S)-Malate + FAD <=> Oxaloacetate + FADH2 (R01257, EC 1.1.5.4). Catalysed by malate dehydrogenase (quinone): BCS7_14445.
(S)-Lactate => Pyruvate. (S)-Lactate + 2 Ferricytochrome c <=> Pyruvate + 2 Ferrocytochrome c + 2 H+ (R00196, EC 1.1.2.3). Catalysed by L-lactate dehydrogenase (cytochrome): lldD (BCS7_00390).
Ethanol <=> Acetaldehyde. Ethanol + NADP+ <=> Acetaldehyde + NADPH + H+ (R00746, EC 1.1.1.2). Catalysed by alcohol/geraniol dehydrogenase (NADP+): BCS7_15155; alcohol dehydrogenase (NADP+): BCS7_18635.
Acetaldehyde <=> Acetyl-CoA. Acetaldehyde + CoA + NAD+ <=> Acetyl-CoA + NADH + H+ (R00228, EC 1.2.1.10). Catalysed by aldehyde dehydrogenase: BCS7_16970; acetaldehyde dehydrogenase / alcohol dehydrogenase: BCS7_10235.
Acetaldehyde <=> Acetate. Acetaldehyde + NADP+ + H2O <=> Acetate + NADPH + H+ (R00711, EC 1.2.1.-). Catalysed by aldehyde dehydrogenase: BCS7_00270.
Ethanol <=> Acetaldehyde. Ethanol + NAD+ <=> Acetaldehyde + NADH + H+ (R00754, EC 1.1.1.1). Catalysed by S-(hydroxymethyl)glutathione dehydrogenase / alcohol dehydrogenase: BCS7_08340; acetaldehyde dehydrogenase / alcohol dehydrogenase: BCS7_10235; alcohol dehydrogenase, propanol-preferring: adhP (BCS7_15165), adhP (BCS7_16980).
(R)-S-Lactoylglutathione => (R)-Lactate. (R)-S-Lactoylglutathione + H2O <=> Glutathione + (R)-Lactate (R01736, EC 3.1.2.6). Catalysed by hydroxyacylglutathione hydrolase: BCS7_08920, BCS7_15915.
Methylglyoxal => Pyruvate. Methylglyoxal + NAD+ + H2O <=> Pyruvate + NADH + H+ (R00203, EC 1.2.1.22). Catalysed by lactaldehyde dehydrogenase / glycolaldehyde dehydrogenase: BCS7_00385.
(S)-Lactaldehyde => (S)-Lactate. (S)-Lactaldehyde + NAD+ + H2O <=> (S)-Lactate + NADH + H+ (R01446, EC 1.2.1.22). Catalysed by lactaldehyde dehydrogenase / glycolaldehyde dehydrogenase: BCS7_00385.
(R)-S-Lactoylglutathione <=> Methylglyoxal. (R)-S-Lactoylglutathione <=> Glutathione + Methylglyoxal (R02530, EC 4.4.1.5). Catalysed by lactoylglutathione lyase: BCS7_11980.

Other genes on the map
BCS7_00195: bifunctional glyoxylate/hydroxypyruvate reductase
BCS7_10030: hypothetical protein [K29029; EC 5.3.2.2]

Modules complete in this genome
Phosphate acetyltransferase-acetate kinase pathway, acetyl-CoA => acetate (M00579)
CAM (Crassulacean acid metabolism), dark (M00168)
Pyruvate oxidation, pyruvate => acetyl-CoA (M00307)
